Organism: Canis lupus familiaris

Ligands in cell-cell communication lists:
1. RSPO1: listed by ConnectomeDB2025; inferred from the human pair; PMID 21693646, 21727895
2. RSPO2: listed by ConnectomeDB2025; inferred from the human pair; PMID 21693646, 21727895
3. RSPO3: listed by ConnectomeDB2025; inferred from the human pair; PMID 21693646, 21727895
4. RSPO4: listed by ConnectomeDB2025; inferred from the human pair; PMID 21693646, 21727895
5. WNT3A: listed by ConnectomeDB2025; inferred from the human pair; PMID 22473993

Receptor: LGR5